Pentose phosphate pathway in Cardiobacterium hominis ATCC 15826

Class: Carbohydrate degradation. Proteins placed by automatic annotation (unreviewed entries).

Sub-pathway: D-ribose 5-phosphate from D-ribulose 5-phosphate (non-oxidative stage)
Step 1 of 1: ribose-5-phosphate isomerase (EC 5.3.1.6). Genes: rpiA (HMPREF0198_0131, C8N6K5)
  aldehydo-D-ribose 5-phosphate = D-ribulose 5-phosphate [RHEA:14657]

Sub-pathway: D-glyceraldehyde 3-phosphate and beta-D-fructose 6-phosphate from D-ribose 5-phosphate and D-xylulose 5-phosphate (non-oxidative stage)
Step 2 of 3: transaldolase (EC 2.2.1.2). Genes: tal (HMPREF0198_0690, C8N863), tal (HMPREF0198_0749, C8N8A8)
  D-sedoheptulose 7-phosphate + D-glyceraldehyde 3-phosphate = D-erythrose 4-phosphate + beta-D-fructose 6-phosphate [RHEA:17053]

Sub-pathway: D-ribulose 5-phosphate from D-glucose 6-phosphate (oxidative stage)
Step 1 of 3: glucose-6-phosphate dehydrogenase (NADP(+)) (EC 1.1.1.49); glucose-6-phosphate dehydrogenase [NAD(P)(+)] (EC 1.1.1.363). Genes: zwf (HMPREF0198_2489, C8NDB1)
  D-glucose 6-phosphate + NADP(+) = 6-phospho-D-glucono-1,5-lactone + NADPH + H(+) [RHEA:15841]
Step 2 of 3: 6-phosphogluconolactonase (EC 3.1.1.31). Genes: pgl (HMPREF0198_2488, C8NDB0)
  6-phospho-D-glucono-1,5-lactone + H2O = 6-phospho-D-gluconate + H(+) [RHEA:12556]
Step 3 of 3: phosphogluconate dehydrogenase (NADP(+)-dependent, decarboxylating) (EC 1.1.1.44). Genes: gnd (HMPREF0198_2487, C8NDA9)
  6-phospho-D-gluconate + NADP(+) = D-ribulose 5-phosphate + CO2 + NADPH [RHEA:10116]
